Organism: Xiamenia xianingshaonis zg-886, genome GCF_017945865.1 (Actinomycetota); 4 of 12 orthologous groups of one pathway present.

- CpaB, Flp/Tad pilus assembly protein CpaB/RcpC (COG3745): J7S26_RS05975 (WP_165058759.1, 237 aa)
- CpaE, Flp/Tad pilus assembly ATPase CpaE/TadZ, contains N-terminal REC/TadZ_N domain (COG4963): J7S26_RS05970 (WP_261428465.1, 442 aa)
- CpaF, Flp/Tad pilus assembly ATPase CpaF/TadA (COG4962): J7S26_RS05965 (WP_261428464.1, 412 aa)
- TadB, Flp/Tad pilus assembly platform protein TadB (COG4965): J7S26_RS05955 (WP_165058763.1, 312 aa), J7S26_RS05960 (WP_166339172.1, 326 aa)
Not found in this genome: CpaA (COG4960), CpaC (COG4964), Flp (COG3847), RcpB (COG6008), TadC (COG2064), TadD (COG5010), TadE (COG4961), TadF (COG6007)

Pathway or system: Flp/Tad pili.
